Arachidonic acid metabolism - Dryobates pubescens (Downy woodpecker)
KEGG pathway dpub00590
Organism: Dryobates pubescens (Downy woodpecker) (Eukaryotes > Animals > Birds > other Telluraves)
Genes are placed on KEGG's reference pathway by orthology. The organism may not use every step.
Class: Metabolism > Lipid metabolism

Reactions:
- Phosphatidylcholine <=> Arachidonate. Phosphatidylcholine + H2O <=> 1-Acyl-sn-glycero-3-phosphocholine + Arachidonate (R01317, EC 3.1.1.4). Catalysed by secretory phospholipase A2: PLA2G12B (104298564), PLA2G10 (104298757), 104302522, 104302523, PLA2G12A (104304173), 104307039, PLA2G1B (104308439); cytosolic phospholipase A2: PLA2G4F (104298854), 104298855, 104298856, 104298867, 104298868, 104298869, 104298870, 104298871, PLA2G4B (104298874), PLA2G4A (104309400); calcium-independent phospholipase A2: PLA2G6 (104302027).
- Arachidonate => Prostaglandin G2. Arachidonate + 2 Oxygen <=> Prostaglandin G2 (R01590, EC 1.14.99.1). Catalysed by prostaglandin-endoperoxide synthase 1: PTGS1 (104306552); prostaglandin-endoperoxide synthase 2: PTGS2 (104309402).
- Prostaglandin G2 => Prostaglandin H2. Prostaglandin H2 + Acceptor + H2O <=> Prostaglandin G2 + Reduced acceptor (R00073, EC 1.14.99.1). Catalysed by prostaglandin-endoperoxide synthase 1: PTGS1; prostaglandin-endoperoxide synthase 2: PTGS2.
- Prostaglandin F2alpha => 15-Keto-prostaglandin F2alpha. Prostaglandin F2alpha + NAD+ <=> 15-Keto-prostaglandin F2alpha + NADH + H+ (R02683, EC 1.1.1.141). Catalysed by 15-hydroxyprostaglandin dehydrogenase (NAD): HPGD (104300512).
- Prostaglandin H2 <=> Prostaglandin E2 (R02265, EC 5.3.99.3). Catalysed by microsomal prostaglandin-E synthase 2: PTGES2 (104296423); microsomal prostaglandin-E synthase 1: PTGES (104296389); cytosolic prostaglandin-E synthase: PTGES3 (104305510).
- Prostaglandin E2 => (5Z,13E)-11alpha-Hydroxy-9,15-dioxoprost-5,13-dienoate. Prostaglandin E2 + NAD+ <=> (5Z,13E)-11alpha-Hydroxy-9,15-dioxoprost-5,13-dienoate + NADH + H+ (R02580, EC 1.1.1.141). Catalysed by 15-hydroxyprostaglandin dehydrogenase (NAD): HPGD.
- (5Z,13E)-11alpha-Hydroxy-9,15-dioxoprost-5,13-dienoate => (5Z)-11alpha-Hydroxy-9,15-dioxoprostanoate. (5Z)-11alpha-Hydroxy-9,15-dioxoprostanoate + NAD+ <=> (5Z,13E)-11alpha-Hydroxy-9,15-dioxoprost-5,13-dienoate + NADH + H+ (R04556, EC 1.3.1.48). Catalysed by prostaglandin reductase 3: PTGR3 (104302218); prostaglandin reductase 1: PTGR1 (104301712); prostaglandin reductase 2: PTGR2 (104300328).
- (5Z,13E)-11alpha-Hydroxy-9,15-dioxoprost-5,13-dienoate => (5Z)-11alpha-Hydroxy-9,15-dioxoprostanoate. (5Z)-11alpha-Hydroxy-9,15-dioxoprostanoate + NADP+ <=> (5Z,13E)-11alpha-Hydroxy-9,15-dioxoprost-5,13-dienoate + NADPH + H+ (R04557, EC 1.3.1.48). Catalysed by prostaglandin reductase 3: PTGR3; prostaglandin reductase 1: PTGR1; prostaglandin reductase 2: PTGR2.
- Prostaglandin E2 => Prostaglandin F2alpha. Prostaglandin F2alpha + NADP+ <=> Prostaglandin E2 + NADPH + H+ (R02581, EC 1.1.1.184, 1.1.1.189). Catalysed by carbonyl reductase 1: CBR1 (104304938).
- Prostaglandin H2 <=> Prostaglandin D2 (R02266, EC 5.3.99.2). Catalysed by prostaglandin-H2 D-isomerase: PTGDS (104300177); prostaglandin-H2 D-isomerase / glutathione transferase: HPGDS (104299135).
- Prostaglandin H2 <=> Thromboxane A2 (R02268, EC 5.3.99.5). Catalysed by thromboxane-A synthase: TBXAS1 (104296567).
- 15(S)-HPETE => (15S)-15-Hydroxy-5,8,11-cis-13-trans-eicosatetraenoate. 2 Glutathione + 15(S)-HPETE <=> Glutathione disulfide + (15S)-15-Hydroxy-5,8,11-cis-13-trans-eicosatetraenoate + H2O (R07035, EC 1.11.1.12). Catalysed by phospholipid-hydroperoxide glutathione peroxidase: GPX4 (104300525).
- 15(S)-HPETE <=> 15H-11,12-EETA (R07042, EC 1.14.14.1). Catalysed by cytochrome P450 family 2 subfamily C: 104297684, 104301981; cytochrome P450 family 2 subfamily J: 104301748, 104301760, 104308782.
- 15H-11,12-EETA => 11,12,15-THETA. 15H-11,12-EETA + H2O <=> 11,12,15-THETA (R07044, EC 1.14.14.1). Catalysed by cytochrome P450 family 2 subfamily J: 104301748, 104301760, 104308782.
- 15(S)-HPETE <=> 11H-14,15-EETA (R07043, EC 1.14.14.1). Catalysed by cytochrome P450 family 2 subfamily C: 104297684, 104301981; cytochrome P450 family 2 subfamily J: 104301748, 104301760, 104308782.
- 11H-14,15-EETA => 11,14,15-THETA. 11H-14,15-EETA + H2O <=> 11,14,15-THETA (R07045, EC 1.14.14.1). Catalysed by cytochrome P450 family 2 subfamily J: 104301748, 104301760, 104308782.
- Arachidonate => 5(S)-HPETE. Arachidonate + Oxygen <=> 5(S)-HPETE (R01595, EC 1.13.11.34). Catalysed by arachidonate 5-lipoxygenase: ALOX5 (104297702).
- 5(S)-HPETE => Leukotriene A4. 5(S)-HPETE <=> Leukotriene A4 + H2O (R03058, EC 1.13.11.34). Catalysed by arachidonate 5-lipoxygenase: ALOX5.
- Leukotriene A4 => Leukotriene B4. Leukotriene A4 + H2O <=> Leukotriene B4 (R03057, EC 3.3.2.6). Catalysed by leukotriene-A4 hydrolase: LTA4H (104299186).
- Leukotriene B4 => 12-Keto-leukotriene B4. Leukotriene B4 + NAD+ <=> 12-Keto-leukotriene B4 + H+ + NADH (R03863, EC 1.3.1.48). Catalysed by prostaglandin reductase 3: PTGR3; prostaglandin reductase 1: PTGR1; prostaglandin reductase 2: PTGR2.
- Leukotriene B4 => 12-Keto-leukotriene B4. Leukotriene B4 + NADP+ <=> 12-Keto-leukotriene B4 + H+ + NADPH (R03864, EC 1.3.1.48). Catalysed by prostaglandin reductase 3: PTGR3; prostaglandin reductase 1: PTGR1; prostaglandin reductase 2: PTGR2.
- Leukotriene A4 => Leukotriene C4. Leukotriene A4 + Glutathione <=> Leukotriene C4 (R03059, EC 4.4.1.20). Catalysed by leukotriene-C4 synthase: 104296163, 104310331.
- Leukotriene C4 => Leukotriene D4. Leukotriene C4 + H2O <=> Leukotriene D4 + L-Glutamate (R09875, EC 3.4.19.14). Catalysed by gamma-glutamyltranspeptidase / glutathione hydrolase / leukotriene-C4 hydrolase: GGT5 (104309622), GGT1 (104309623).
- 5(S)-HPETE => 5(S)-HETE. 2 Glutathione + 5(S)-HPETE <=> Glutathione disulfide + 5(S)-HETE + H2O (R07034, EC 1.11.1.12). Catalysed by phospholipid-hydroperoxide glutathione peroxidase: GPX4.
- 12(S)-HPETE => 12(S)-HETE. 2 Glutathione + 12(S)-HPETE <=> Glutathione disulfide + 12(S)-HETE + H2O (R13043, EC 1.11.1.12). Catalysed by phospholipid-hydroperoxide glutathione peroxidase: GPX4.
- Arachidonate => 20-HETE. Arachidonate + [Reduced NADPH---hemoprotein reductase] + Oxygen <=> 20-HETE + [Oxidized NADPH---hemoprotein reductase] + H2O (R07041, EC 1.14.14.80). Catalysed by long-chain fatty acid omega-monooxygenase: 104301814.
- Arachidonate => 19(S)-HETE. Arachidonate + [Reduced NADPH---hemoprotein reductase] + Oxygen <=> 19(S)-HETE + [Oxidized NADPH---hemoprotein reductase] + H2O (R07046, EC 1.14.14.1, 1.14.14.80). Catalysed by cytochrome P450 family 2 subfamily J: 104301748, 104301760, 104308782; long-chain fatty acid omega-monooxygenase: 104301814.
- Arachidonate => 14,15-EET. Arachidonate + Oxygen + NADPH + H+ <=> 14,15-EET + NADP+ + H2O (R07048, EC 1.14.14.1). Catalysed by cytochrome P450 family 2 subfamily C: 104297684, 104301981; cytochrome P450 family 2 subfamily J: 104301748, 104301760, 104308782.
- 14,15-EET => 14,15-DHET. 14,15-EET + H2O <=> 14,15-DHET (R07108, EC 3.3.2.10). Catalysed by soluble epoxide hydrolase / lipid-phosphate phosphatase: EPHX2 (104306749).
- Arachidonate => 11,12-EET. Arachidonate + Oxygen + NADPH + H+ <=> 11,12-EET + NADP+ + H2O (R07050, EC 1.14.14.1). Catalysed by cytochrome P450 family 2 subfamily C: 104297684, 104301981; cytochrome P450 family 2 subfamily J: 104301748, 104301760, 104308782.
- 11,12-EET => 11,12-DHET. 11,12-EET + H2O <=> 11,12-DHET (R07109, EC 3.3.2.10). Catalysed by soluble epoxide hydrolase / lipid-phosphate phosphatase: EPHX2.
- Arachidonate => 8,9-EET. Arachidonate + Oxygen + NADPH + H+ <=> 8,9-EET + NADP+ + H2O (R07051, EC 1.14.14.1). Catalysed by cytochrome P450 family 2 subfamily C: 104297684, 104301981; cytochrome P450 family 2 subfamily J: 104301748, 104301760, 104308782.
- 8,9-EET => 8,9-DHET. 8,9-EET + H2O <=> 8,9-DHET (R07110, EC 3.3.2.10). Catalysed by soluble epoxide hydrolase / lipid-phosphate phosphatase: EPHX2.
- Arachidonate => 5,6-EET. Arachidonate + Oxygen + NADPH + H+ <=> 5,6-EET + NADP+ + H2O (R07052, EC 1.14.14.1). Catalysed by cytochrome P450 family 2 subfamily C: 104297684, 104301981; cytochrome P450 family 2 subfamily J: 104301748, 104301760, 104308782.
- 5,6-EET => 5,6-DHET. 5,6-EET + H2O <=> 5,6-DHET (R07111, EC 3.3.2.10). Catalysed by soluble epoxide hydrolase / lipid-phosphate phosphatase: EPHX2.
- Arachidonate => 16(R)-HETE. Arachidonate + Oxygen + NADPH + H+ <=> 16(R)-HETE + NADP+ + H2O (R07054, EC 1.14.14.1). Catalysed by cytochrome P450 family 2 subfamily C: 104297684, 104301981.
